Regulon: gene23037-v1.0-hybrid targets
Species: Fragaria vesca
Database: PlantRegMap
Method: promoter motif matches that lie in conserved elements or pass the FunTFBS conservation filter

Targets with a functional binding site (FunTFBS) (17):
gene00256-v1.0-hybrid, gene00995-v1.0-hybrid, gene01989-v1.0-hybrid, gene03703-v1.0-hybrid, gene05829-v1.0-hybrid, gene05838-v1.0-hybrid, gene08507-v1.0-hybrid, gene08819-v1.0-hybrid, gene09450-v1.0-hybrid, gene10413-v1.0-hybrid, gene18977-v1.0-hybrid, gene19496-v1.0-hybrid, gene19681-v1.0-hybrid, gene19682-v1.0-hybrid, gene20850-v1.0-hybrid, gene26307-v1.0-hybrid, gene29450-v1.0-hybrid

Targets with a motif in a conserved element (36):
gene00716-v1.0-hybrid, gene01257-v1.0-hybrid, gene01309-v1.0-hybrid, gene01430-v1.0-hybrid, gene01601-v1.0-hybrid, gene03610-v1.0-hybrid, gene03954-v1.0-hybrid, gene04204-v1.0-hybrid, gene05608-v1.0-hybrid, gene08554-v1.0-hybrid, gene09067-v1.0-hybrid, gene09872-v1.0-hybrid, gene10946-v1.0-hybrid, gene11422-v1.0-hybrid, gene12228-v1.0-hybrid, gene12818-v1.0-hybrid, gene13035-v1.0-hybrid, gene13306-v1.0-hybrid, gene14002-v1.0-hybrid, gene14635-v1.0-hybrid, gene14687-v1.0-hybrid, gene14810-v1.0-hybrid, gene16519-v1.0-hybrid, gene17010-v1.0-hybrid, gene17619-v1.0-hybrid,
gene18492-v1.0-hybrid, gene18593-v1.0-hybrid, gene23694-v1.0-hybrid, gene23898-v1.0-hybrid, gene24570-v1.0-hybrid, gene25906-v1.0-hybrid, gene28086-v1.0-hybrid, gene29405-v1.0-hybrid, gene30422-v1.0-hybrid, gene30964-v1.0-hybrid, gene31100-v1.0-hybrid
